Pathway: O-Antigen nucleotide sugar biosynthesis - Thiobacillus denitrificans
KEGG pathway tbd00541
Organism: Thiobacillus denitrificans (Prokaryotes > Bacteria > Betaproteobacteria > Thiobacillus)
Genes are placed on KEGG's reference pathway by orthology. The organism may not use every step.
Class: Metabolism > Glycan biosynthesis and metabolism

ADP-LDmanHep biosynthesis, sedoheptulose-7P => ADP-LDmanHep (module M00064, complete in this genome)
1) Sedoheptulose 7-phosphate <=> D-glycero-beta-D-manno-Heptose 7-phosphate (R05645, EC 5.3.1.28). Catalysed by D-sedoheptulose 7-phosphate isomerase: Tbd_0107.
2) D-glycero-beta-D-manno-Heptose 7-phosphate => D-glycero-beta-D-manno-Heptose 1,7-bisphosphate. ATP + D-glycero-beta-D-manno-Heptose 7-phosphate <=> ADP + D-glycero-beta-D-manno-Heptose 1,7-bisphosphate (R05646, EC 2.7.1.167). Catalysed by D-glycero-beta-D-manno-heptose-7-phosphate kinase: Tbd_0962.
3) D-glycero-beta-D-manno-Heptose 1,7-bisphosphate => D-glycero-beta-D-manno-Heptose 1-phosphate. D-glycero-beta-D-manno-Heptose 1,7-bisphosphate + H2O <=> D-glycero-beta-D-manno-Heptose 1-phosphate + Orthophosphate (R05647, EC 3.1.3.82). Catalysed by D-glycero-D-manno-heptose 1,7-bisphosphate phosphatase: Tbd_0741, Tbd_2346.
4) D-glycero-beta-D-manno-Heptose 1-phosphate => ADP-D-glycero-beta-D-manno-heptose. ATP + D-glycero-beta-D-manno-Heptose 1-phosphate <=> Diphosphate + ADP-D-glycero-beta-D-manno-heptose (R05644, EC 2.7.7.70). Catalysed by D-glycero-beta-D-manno-heptose 1-phosphate adenylyltransferase: Tbd_0105.
5) ADP-D-glycero-beta-D-manno-heptose <=> ADP-L-glycero-beta-D-manno-heptose (R05176, EC 5.1.3.20). Catalysed by ADP-L-glycero-D-manno-heptose 6-epimerase: Tbd_0963.

CMP-KDO biosynthesis, ribulose-5P => CMP-KDO (module M00063, complete in this genome)
1) D-Ribulose 5-phosphate <=> D-Arabinose 5-phosphate. D-Arabinose 5-phosphate <=> D-Ribulose 5-phosphate (R01530, EC 5.3.1.13). Catalysed by arabinose-5-phosphate isomerase: Tbd_0538.
2) D-Arabinose 5-phosphate => 3-Deoxy-D-manno-octulosonate 8-phosphate. 3-Deoxy-D-manno-octulosonate 8-phosphate + Orthophosphate <=> Phosphoenolpyruvate + D-Arabinose 5-phosphate + H2O (R03254, EC 2.5.1.55). Catalysed by 2-dehydro-3-deoxyphosphooctonate aldolase (KDO 8-P synthase): Tbd_0620.
3) 3-Deoxy-D-manno-octulosonate 8-phosphate => 3-Deoxy-D-manno-octulosonate. 3-Deoxy-D-manno-octulosonate 8-phosphate + H2O <=> 3-Deoxy-D-manno-octulosonate + Orthophosphate (R03350, EC 3.1.3.45). Catalysed by 3-deoxy-D-manno-octulosonate 8-phosphate phosphatase (KDO 8-P phosphatase): Tbd_0537.
4) 3-Deoxy-D-manno-octulosonate => CMP-3-deoxy-D-manno-octulosonate. CTP + 3-Deoxy-D-manno-octulosonate <=> Diphosphate + CMP-3-deoxy-D-manno-octulosonate (R03351, EC 2.7.7.38). Catalysed by 3-deoxy-manno-octulosonate cytidylyltransferase (CMP-KDO synthetase): Tbd_1505.

dTDP-L-Rha biosynthesis, Glc-1P => dTDP-L-Rha (module M00793, complete in this genome)
1) D-Glucose 1-phosphate => dTDP-glucose. dTTP + D-Glucose 1-phosphate <=> Diphosphate + dTDP-glucose (R02328, EC 2.7.7.24). Catalysed by glucose-1-phosphate thymidylyltransferase: Tbd_1779.
2) dTDP-glucose => dTDP-4-oxo-6-deoxy-D-glucose. dTDP-glucose <=> dTDP-4-oxo-6-deoxy-D-glucose + H2O (R06513, EC 4.2.1.46). Catalysed by dTDP-glucose 4,6-dehydratase: Tbd_1780.
3) dTDP-4-oxo-6-deoxy-D-glucose <=> dTDP-4-dehydro-beta-L-rhamnose (R06514, EC 5.1.3.13). Catalysed by dTDP-4-dehydrorhamnose 3,5-epimerase: Tbd_1778.
4) dTDP-4-dehydro-beta-L-rhamnose => dTDP-L-rhamnose. dTDP-L-rhamnose + NADP+ <=> dTDP-4-dehydro-beta-L-rhamnose + NADPH + H+ (R02777, EC 1.1.1.133). Catalysed by dTDP-4-dehydrorhamnose reductase: Tbd_1777.

UDP-GalNAcA biosynthesis, UDP-GlcNAc => UDP-GalNAcA (module M01036, complete in this genome)
1) UDP-N-acetyl-alpha-D-glucosamine => UDP-N-acetyl-2-amino-2-deoxy-D-glucuronate. UDP-N-acetyl-alpha-D-glucosamine + 2 NAD+ + H2O <=> UDP-N-acetyl-2-amino-2-deoxy-D-glucuronate + 2 NADH + 2 H+ (R00421, EC 1.1.1.136). Catalysed by UDP-N-acetyl-D-glucosamine/UDP-N-acetyl-D-galactosamine dehydrogenase: Tbd_0098.
2) UDP-N-acetyl-2-amino-2-deoxy-D-glucuronate <=> UDP-N-acetyl-D-galactosaminuronic acid (R08706, EC 5.1.3.45). Catalysed by UDP-N-acetylglucosamine/UDP-N-acetyl-alpha-D-glucosaminouronate 4-epimerase: Tbd_0099.
3) From the substrate of step 1: UDP-N-acetyl-alpha-D-glucosamine <=> UDP-N-acetyl-D-galactosamine (R00418, EC 5.1.3.7). Catalysed by UDP-N-acetylglucosamine/UDP-N-acetyl-alpha-D-glucosaminouronate 4-epimerase: Tbd_0099.
4) UDP-N-acetyl-D-galactosamine => UDP-N-acetyl-D-galactosaminuronic acid. UDP-N-acetyl-D-galactosamine + 2 NAD+ + H2O <=> UDP-N-acetyl-D-galactosaminuronic acid + 2 NADH + 2 H+ (R06894, EC 1.1.1.-). Catalysed by UDP-N-acetyl-D-glucosamine/UDP-N-acetyl-D-galactosamine dehydrogenase: Tbd_0098.

GDP-L-Fuc biosynthesis, GDP-Man => GDP-L-Fuc (module M01016, complete in this genome)
1) GDP-mannose => GDP-4-dehydro-6-deoxy-D-mannose. GDP-mannose <=> GDP-4-dehydro-6-deoxy-D-mannose + H2O (R00888, EC 4.2.1.47). Catalysed by GDPmannose 4,6-dehydratase: Tbd_1776.
2) GDP-4-dehydro-6-deoxy-D-mannose => GDP-L-fucose. GDP-L-fucose + NADP+ <=> GDP-4-dehydro-6-deoxy-D-mannose + NADPH + H+ (R05692, EC 1.1.1.271). Catalysed by GDP-L-fucose synthase: Tbd_1775.

CDP-Tyv biosynthesis, Glc-1P => CDP-Par => CDP-Tyv (module M01029, partly present)
1) D-Glucose 1-phosphate <=> CDP-glucose. CTP + D-Glucose 1-phosphate <=> Diphosphate + CDP-glucose (R00956, EC 2.7.7.33). Catalysed by glucose-1-phosphate cytidylyltransferase: Tbd_1881.
2) CDP-glucose => CDP-4-dehydro-6-deoxy-D-glucose. CDP-glucose <=> CDP-4-dehydro-6-deoxy-D-glucose + H2O (R02426, EC 4.2.1.45). Catalysed by CDP-glucose 4,6-dehydratase: Tbd_1880.
3) CDP-4-dehydro-6-deoxy-D-glucose => CDP-4-dehydro-3,6-dideoxy-D-glucose. CDP-4-dehydro-3,6-dideoxy-D-glucose + NAD+ + H2O <=> CDP-4-dehydro-6-deoxy-D-glucose + NADH + H+ (R03391, EC 1.17.1.1). Catalysed by CDP-4-dehydro-6-deoxyglucose reductase, E3: Tbd_1770, Tbd_2563; CDP-4-dehydro-6-deoxyglucose reductase, E1: Tbd_1879. Alternatively: CDP-4-dehydro-3,6-dideoxy-D-glucose + NADP+ + H2O <=> CDP-4-dehydro-6-deoxy-D-glucose + NADPH + H+ (R03392, EC 1.17.1.1). Catalysed by CDP-4-dehydro-6-deoxyglucose reductase, E3: Tbd_1770, Tbd_2563; CDP-4-dehydro-6-deoxyglucose reductase, E1: Tbd_1879.
4) CDP-4-dehydro-3,6-dideoxy-D-glucose => CDP-3,6-dideoxy-D-glucose. Reaction R04265. No gene is listed for this step.
5) CDP-3,6-dideoxy-D-glucose <=> CDP-3,6-dideoxy-D-mannose. Reaction R04266. No gene is listed for this step.

GDP-DDmanHep biosynthesis, sedoheptulose-7P => GDP-DDmanHep (module M01028, partly present)
1) Sedoheptulose 7-phosphate <=> D-glycero-alpha-D-manno-Heptose 7-phosphate (R09769, EC 5.3.1.28). Catalysed by D-sedoheptulose 7-phosphate isomerase: Tbd_0107.
2) D-glycero-alpha-D-manno-Heptose 7-phosphate => D-glycero-alpha-D-manno-Heptose 1,7-bisphosphate. Reaction R09770. No gene is listed for this step.
3) D-glycero-alpha-D-manno-Heptose 1,7-bisphosphate => D-glycero-alpha-D-manno-Heptose 1-phosphate. D-glycero-alpha-D-manno-Heptose 1,7-bisphosphate + H2O <=> D-glycero-alpha-D-manno-Heptose 1-phosphate + Orthophosphate (R09771, EC 3.1.3.83). Catalysed by D-glycero-D-manno-heptose 1,7-bisphosphate phosphatase: Tbd_0741, Tbd_2346.
4) D-glycero-alpha-D-manno-Heptose 1-phosphate => GDP-D-glycero-alpha-D-manno-heptose. Reaction R09772. No gene is listed for this step.

UDP-QuiNAc biosynthesis, UDP-GlcNAc => UDP-QuiNAc (module M01009, partly present)
1) UDP-N-acetyl-alpha-D-glucosamine => UDP-2-acetamido-4-dehydro-2,6-dideoxyglucose. Reaction R10266. No gene is listed for this step.
2) UDP-2-acetamido-4-dehydro-2,6-dideoxyglucose => UDP-2-acetamido-2,6-dideoxy-alpha-D-glucose. UDP-2-acetamido-4-dehydro-2,6-dideoxyglucose + NADPH + H+ <=> UDP-2-acetamido-2,6-dideoxy-alpha-D-glucose + NADP+ (R12556, EC 1.1.1.426). Catalysed by UDP-N-acetyl-alpha-D-quinovosamine dehydrogenase: Tbd_1873. Alternatively: UDP-2-acetamido-4-dehydro-2,6-dideoxyglucose + NADH + H+ <=> UDP-2-acetamido-2,6-dideoxy-alpha-D-glucose + NAD+ (R12760, EC 1.1.1.426). Catalysed by UDP-N-acetyl-alpha-D-quinovosamine dehydrogenase: Tbd_1873.

Further reactions
* UDP-glucose => UDP-glucuronate. UDP-glucose + H2O + 2 NAD+ <=> UDP-glucuronate + 2 NADH + 2 H+ (R00286, EC 1.1.1.22). Catalysed by UDPglucose 6-dehydrogenase: Tbd_0961.
* UDP-N-acetyl-alpha-D-glucosamine <=> UDP-N-acetyl-D-mannosamine (R00420, EC 5.1.3.14). Catalysed by UDP-N-acetylglucosamine 2-epimerase (non-hydrolysing): Tbd_0286.
* D-Mannose 1-phosphate <=> GDP-mannose. GTP + D-Mannose 1-phosphate <=> Diphosphate + GDP-mannose (R00885, EC 2.7.7.13). Catalysed by mannose-1-phosphate guanylyltransferase / mannose-6-phosphate isomerase: Tbd_1239.
* D-Glucose 1-phosphate <=> UDP-glucose. UTP + D-Glucose 1-phosphate <=> Diphosphate + UDP-glucose (R00289, EC 2.7.7.9). Catalysed by UTP--glucose-1-phosphate uridylyltransferase: Tbd_0625.
* N-Acetyl-alpha-D-glucosamine 1-phosphate => UDP-N-acetyl-alpha-D-glucosamine. UTP + N-Acetyl-alpha-D-glucosamine 1-phosphate <=> Diphosphate + UDP-N-acetyl-alpha-D-glucosamine (R00416, EC 2.7.7.23). Catalysed by bifunctional UDP-N-acetylglucosamine pyrophosphorylase / glucosamine-1-phosphate N-acetyltransferase: Tbd_2794.

Modules complete in this genome
* CMP-KDO biosynthesis, ribulose-5P => CMP-KDO (M00063)
* ADP-LDmanHep biosynthesis, sedoheptulose-7P => ADP-LDmanHep (M00064)
* dTDP-L-Rha biosynthesis, Glc-1P => dTDP-L-Rha (M00793)
* GDP-L-Fuc biosynthesis, GDP-Man => GDP-L-Fuc (M01016)
* UDP-GalNAcA biosynthesis, UDP-GlcNAc => UDP-GalNAcA (M01036)
